# DNA replication - Legionella sainthelensi
KEGG pathway lsh03030
Organism: Legionella sainthelensi (Prokaryotes > Bacteria > other Gammaproteobacteria > Legionella)
Derived from the reference map by orthology, which does not show that the pathway is active here.
Class: Genetic Information Processing > Replication and repair

[Genes]
  CAB17_11960: excinuclease ABC subunit C [K02342; EC 2.7.7.7]
  CAB17_12605: excinuclease ABC subunit C [K02342; EC 2.7.7.7]
  CAB17_12630: DNA polymerase III subunit epsilon [K02342; EC 2.7.7.7]
  CAB17_12820: excinuclease ABC subunit C [K02342; EC 2.7.7.7]
  CAB17_14820: DNA polymerase III subunit epsilon [K02342; EC 2.7.7.7]
  CAB17_19905: excinuclease ABC subunit C [K02342; EC 2.7.7.7]
  CAB17_10980: DNA polymerase III subunit alpha [K02337; EC 2.7.7.7]
  CAB17_05610: DNA polymerase III subunit gamma/tau [K02343; EC 2.7.7.7]
  CAB17_14745: DNA polymerase III subunit delta' [K02341; EC 2.7.7.7]
  holA (CAB17_16970): DNA polymerase III subunit delta [K02340; EC 2.7.7.7]
  CAB17_18730: DNA polymerase III subunit chi [K02339; EC 2.7.7.7]
  CAB17_04330: DNA polymerase III subunit beta [K02338; EC 2.7.7.7]
  dnaB (CAB17_08515): replicative DNA helicase [K02314; EC 5.6.2.3]
  CAB17_01060: DNA primase [K02316; EC 2.7.7.101]
  ssb (CAB17_06755): single-stranded DNA-binding protein [K03111]
  ssb (CAB17_11665): single-stranded DNA-binding protein [K03111]
  CAB17_14825: ribonuclease HI [K03469; EC 3.1.26.4]
  CAB17_14865: ribonuclease HII [K03470; EC 3.1.26.4]
  polA (CAB17_03370): DNA polymerase I [K02335; EC 2.7.7.7]
  ligA (CAB17_12190): NAD-dependent DNA ligase LigA [K01972; EC 6.5.1.2]
